Organism: Glycine max
Source: MapMan bin assignment (PLAZA 5.0)

Genes assigned to this bin (3):
- LOC100806411 (protein MICROTUBULE BINDING PROTEIN 2C-like)
- LOC100816773 (protein MICROTUBULE BINDING PROTEIN 2C)
- LOC100799930 (protein MICROTUBULE BINDING PROTEIN 2C)

MapMan bin: Protein translocation > plasmodesmata intercellular trafficking > regulatory protein (MPB2C)
Identifier: 23.6.2
Parent bin: Protein translocation > plasmodesmata intercellular trafficking
